Parasphingorhabdus flavimaris SMR4y

Carbohydrate-active enzymes of this genome, by CAZy family (locus or protein name [GenBank protein]).
Taxonomy ID: 266812
Lineage: cellular organisms; Bacteria; Pseudomonadati; Pseudomonadota; Alphaproteobacteria; Sphingomonadales; Sphingorhabdaceae; Parasphingorhabdus
Glycoside Hydrolases (GH) in 10 proteins; GlycosylTransferases (GT) in 24 proteins; Carbohydrate Esterases (CE) in 1 proteins; Carbohydrate-Binding Modules (CBM) in 1 proteins

GH3 (1): SPHFLASMR4Y_00065 (NagZ) [ASK86859.1]
GH13 (1): SPHFLASMR4Y_01595 [ASK88343.1]
GH19 (1): SPHFLASMR4Y_01706 (fragment) [ASK88453.1]
GH23 (3): SPHFLASMR4Y_00846 (SlT) [ASK87626.1]; SPHFLASMR4Y_01315 (SlT) [ASK88080.1]; SPHFLASMR4Y_00351 (SlT) [ASK87141.1]
GH25 (1): SPHFLASMR4Y_00656 (AcM) [ASK87441.1]
GH102 (1): SPHFLASMR4Y_02499 (MltA) [ASK89238.1]
GH103 (1): SPHFLASMR4Y_00783 (MltB) [ASK87565.1]
GH171 (1): SPHFLASMR4Y_01044 [ASK87814.1]
GT2 (1): SPHFLASMR4Y_00274 [ASK87066.1]
GT4 (11): SPHFLASMR4Y_00667 (BshA) [ASK87452.1]; SPHFLASMR4Y_02775 (PimB) [ASK89511.1]; SPHFLASMR4Y_02354 [ASK89097.1]; SPHFLASMR4Y_02436 (BshA) [ASK89177.1]; SPHFLASMR4Y_00278 (CotsA) [ASK87070.1]; SPHFLASMR4Y_00981 (PimA) [ASK87755.1]; SPHFLASMR4Y_00452 (MgtA) [ASK87239.1]; SPHFLASMR4Y_02425 (PglA) [ASK89166.1]; SPHFLASMR4Y_02434 (KanE) [ASK89175.1]; SPHFLASMR4Y_00684 (MgtA) [ASK87467.1]; SPHFLASMR4Y_01368 (TuaC) [ASK88132.1]
GT8 (2): SPHFLASMR4Y_01686 [ASK88433.1]; SPHFLASMR4Y_00320 [ASK87112.1]
GT28 (1): SPHFLASMR4Y_00089 (MurG) [ASK86883.1]
GT51 (4): SPHFLASMR4Y_00543 (MrcA) [ASK87328.1]; SPHFLASMR4Y_00892 (MtgA) [ASK87670.1]; SPHFLASMR4Y_02281 (PbpG) [ASK89024.1]; SPHFLASMR4Y_00022 (PbpF) [ASK86816.1]
GT81 (1): SPHFLASMR4Y_01596 (GpgS) [ASK88344.1]
GT119 (2): SPHFLASMR4Y_00947 (MrdB) [ASK87723.1]; SPHFLASMR4Y_00088 (FtsW) [ASK86882.1]
GT121 (1): SPHFLASMR4Y_02773 [ASK89509.1]
GTnc (1): SPHFLASMR4Y_02430 [ASK89171.1]
CE4 (1): SPHFLASMR4Y_02141 (PgdA) [ASK88885.1]
CBM50+CBM50 (1): SPHFLASMR4Y_03020 (NlpD) [ASK89753.1]